Pathway: Pyrimidine metabolism - Candidatus Contubernalis alkaliaceticus
KEGG pathway calk00240
Organism: Candidatus Contubernalis alkaliaceticus (Prokaryotes > Bacteria > other Bacillota > Contubernalis)
Projected from a reference pathway through KEGG orthologs, so not all of it need apply to this organism.
Class: Metabolism > Nucleotide metabolism

## Pyrimidine ribonucleotide biosynthesis, UMP => UDP/UTP,CDP/CTP (module M00052, complete in this genome)
1) UMP <=> UDP. ATP + UMP <=> ADP + UDP (R00158, EC 2.7.4.22). Catalysed by uridylate kinase: HUE98_06785.
2) UDP <=> UTP. ATP + UDP <=> ADP + UTP (R00156, EC 2.7.4.6). Catalysed by nucleoside-diphosphate kinase: ndk (HUE98_10245).
3) UTP => CTP. ATP + UTP + Ammonia <=> ADP + Orthophosphate + CTP (R00571, EC 6.3.4.2). Catalysed by CTP synthase: HUE98_17360. Alternatively: ATP + UTP + L-Glutamine + H2O <=> ADP + Orthophosphate + CTP + L-Glutamate (R00573, EC 6.3.4.2). Catalysed by CTP synthase: HUE98_17360.
4) CTP <=> CDP. ATP + CDP <=> ADP + CTP (R00570, EC 2.7.4.6). Catalysed by nucleoside-diphosphate kinase: ndk.

## De novo pyrimidine biosynthesis, glutamine (+ PRPP) => UMP (module M00051, partly present)
1) L-Glutamine => Carbamoyl phosphate. 2 ATP + L-Glutamine + HCO3- + H2O <=> 2 ADP + Orthophosphate + L-Glutamate + Carbamoyl phosphate (R00575, EC 6.3.5.5). Catalysed by carbamoyl-phosphate synthase large subunit: carB (HUE98_04935), carB (HUE98_15495), HUE98_16945; carbamoyl-phosphate synthase small subunit: carA (HUE98_07240), carA (HUE98_15500).
2) Carbamoyl phosphate => N-Carbamoyl-L-aspartate. Carbamoyl phosphate + L-Aspartate <=> Orthophosphate + N-Carbamoyl-L-aspartate (R01397, EC 2.1.3.2). Catalysed by aspartate carbamoyltransferase catalytic subunit: HUE98_15510.
3) N-Carbamoyl-L-aspartate <=> (S)-Dihydroorotate. (S)-Dihydroorotate + H2O <=> N-Carbamoyl-L-aspartate (R01993, EC 3.5.2.3). Catalysed by dihydroorotase: HUE98_15505.
4) (S)-Dihydroorotate <=> Orotate. (S)-Dihydroorotate + NAD+ <=> Orotate + H+ + NADH (R01869, EC 1.3.1.14). Catalysed by dihydroorotate dehydrogenase electron transfer subunit: HUE98_15490; dihydroorotate dehydrogenase (NAD+) catalytic subunit: HUE98_15485.
5) Orotate + 5-Phospho-alpha-D-ribose 1-diphosphate <=> Orotidine 5'-phosphate. Orotidine 5'-phosphate + Diphosphate <=> Orotate + 5-Phospho-alpha-D-ribose 1-diphosphate (R01870, EC 2.4.2.10). Catalysed by orotate phosphoribosyltransferase: HUE98_15475.
6) Orotidine 5'-phosphate => UMP. Orotidine 5'-phosphate <=> UMP + CO2 (R00965, EC 4.1.1.23). Catalysed by orotidine-5'-phosphate decarboxylase: pyrF (HUE98_15480).

## Pyrimidine deoxyribonucleotide biosynthesis, UDP => dTTP (module M00938, partly present)
1) UDP => dUDP. dUDP + Thioredoxin disulfide + H2O <=> Thioredoxin + UDP (R02018, EC 1.17.4.1). Catalysed by ribonucleoside-diphosphate reductase alpha chain: HUE98_09830.
2) dUDP <=> dUTP. ATP + dUDP <=> ADP + dUTP (R02331, EC 2.7.4.6). Catalysed by nucleoside-diphosphate kinase: ndk.
3) dUTP => dUMP. dUTP + H2O <=> dUMP + Diphosphate (R02100, EC 3.6.1.23). Catalysed by dUTP diphosphatase: dut (HUE98_06895).
4) dUMP => dTMP. 5,10-Methylenetetrahydrofolate + dUMP + NADPH + H+ <=> Tetrahydrofolate + dTMP + NADP+ (R06613, EC 2.1.1.148). Catalysed by thymidylate synthase (FAD): HUE98_15395.
5) dTMP => dTDP. ATP + dTMP <=> ADP + dTDP (R02094, EC 2.7.4.9). Catalysed by dTMP kinase: HUE98_00400.
6) dTDP <=> dTTP. ATP + dTDP <=> ADP + dTTP (R02093, EC 2.7.4.6). Catalysed by nucleoside-diphosphate kinase: ndk.

## Deoxyribonucleotide biosynthesis, ADP/GDP/CDP/UDP => dATP/dGTP/dCTP/dUTP (module M00053, partly present)
1) ADP => dADP. dADP + Thioredoxin disulfide + H2O <=> Thioredoxin + ADP (R02017, EC 1.17.4.1). Catalysed by ribonucleoside-diphosphate reductase alpha chain: HUE98_09830.
2) dADP => dATP. ATP + dADP <=> ADP + dATP (R01137, EC 2.7.4.6). Catalysed by nucleoside-diphosphate kinase: ndk.
3) New starting compound: GDP => dGDP. dGDP + Thioredoxin disulfide + H2O <=> GDP + Thioredoxin (R02019, EC 1.17.4.1). Catalysed by ribonucleoside-diphosphate reductase alpha chain: HUE98_09830.
4) dGDP => dGTP. ATP + dGDP <=> ADP + dGTP (R01857, EC 2.7.4.6). Catalysed by nucleoside-diphosphate kinase: ndk.
5) New starting compound: CDP => dCDP. dCDP + Thioredoxin disulfide + H2O <=> Thioredoxin + CDP (R02024, EC 1.17.4.1). Catalysed by ribonucleoside-diphosphate reductase alpha chain: HUE98_09830.
6) dCDP <=> dCTP. ATP + dCDP <=> ADP + dCTP (R02326, EC 2.7.4.6). Catalysed by nucleoside-diphosphate kinase: ndk.
7) New starting compound: UDP => dUDP. Reaction R02018 (HUE98_09830), as in step 1 of module M00938.
8) dUDP <=> dUTP. Reaction R02331 (ndk), as in step 2 of module M00938.

## Further reactions
Uracil <=> 5,6-Dihydrouracil. 5,6-Dihydrouracil + NAD+ <=> Uracil + NADH + H+ (R00977, EC 1.3.1.1). Catalysed by dihydropyrimidine dehydrogenase (NAD+) subunit PreA: preA (HUE98_09060).
Thymine <=> (R)-5,6-Dihydrothymine. (R)-5,6-Dihydrothymine + NAD+ <=> Thymine + NADH + H+ (R11026, EC 1.3.1.1). Catalysed by dihydropyrimidine dehydrogenase (NAD+) subunit PreA: preA.
Uracil => UMP. UMP + Diphosphate <=> Uracil + 5-Phospho-alpha-D-ribose 1-diphosphate (R00966, EC 2.4.2.9). Catalysed by pyrimidine operon attenuation protein / uracil phosphoribosyltransferase: pyrR (HUE98_12465).
UMP => Uridine. UMP + H2O <=> Uridine + Orthophosphate (R00963, EC 3.1.3.5). Catalysed by 5'/3'-nucleotidase: surE (HUE98_10185); 5'-nucleotidase / UDP-sugar diphosphatase: HUE98_01520, HUE98_09315.
Uridine <=> Uracil. Uridine + Orthophosphate <=> Uracil + alpha-D-Ribose 1-phosphate (R01876, EC 2.4.2.2). Catalysed by pyrimidine-nucleoside phosphorylase: HUE98_10710.
dUMP => dUDP. ATP + dUMP <=> ADP + dUDP (R02098, EC 2.7.4.9). Catalysed by dTMP kinase: HUE98_00400.
dUMP => Deoxyuridine. dUMP + H2O <=> Deoxyuridine + Orthophosphate (R02102, EC 3.1.3.5, 3.1.3.89). Catalysed by 5'/3'-nucleotidase: surE; 5'-nucleotidase: HUE98_05895; 5'-nucleotidase / UDP-sugar diphosphatase: HUE98_01520, HUE98_09315.
Deoxyuridine <=> Uracil. Deoxyuridine + Orthophosphate <=> Uracil + 2-Deoxy-D-ribose 1-phosphate (R02484, EC 2.4.2.2). Catalysed by pyrimidine-nucleoside phosphorylase: HUE98_10710.
dTMP => Thymidine. dTMP + H2O <=> Thymidine + Orthophosphate (R01569, EC 3.1.3.5, 3.1.3.89). Catalysed by 5'/3'-nucleotidase: surE; 5'-nucleotidase: HUE98_05895; 5'-nucleotidase / UDP-sugar diphosphatase: HUE98_01520, HUE98_09315.
Thymidine <=> Thymine + 2-Deoxy-D-ribose 1-phosphate. Thymidine + Orthophosphate <=> Thymine + 2-Deoxy-D-ribose 1-phosphate (R01570, EC 2.4.2.2). Catalysed by pyrimidine-nucleoside phosphorylase: HUE98_10710.
dTTP => dTMP. dTTP + H2O <=> dTMP + Diphosphate (R11323, EC 3.6.1.9, 3.6.1.-). Catalysed by nucleoside triphosphate diphosphatase: mazG (HUE98_00575); nucleoside triphosphate pyrophosphatase: maf (HUE98_01785).
UTP => UMP. UTP + H2O <=> UMP + Diphosphate (R00662, EC 3.6.1.9, 3.6.1.-). Catalysed by nucleoside triphosphate diphosphatase: mazG; nucleoside triphosphate pyrophosphatase: maf.
UTP => dUTP. UTP + Formate <=> dUTP + CO2 + H2O (R11635, EC 1.1.98.6). Catalysed by ribonucleoside-triphosphate reductase (formate): nrdD (HUE98_12610).
CTP => CMP. CTP + H2O <=> CMP + Diphosphate (R00515, EC 3.6.1.9, 3.6.1.-). Catalysed by nucleoside triphosphate diphosphatase: mazG; nucleoside triphosphate pyrophosphatase: maf.
Cytosine => Uracil. Cytosine + H2O <=> Uracil + Ammonia (R00974, EC 3.5.4.1). Catalysed by cytosine/creatinine deaminase: HUE98_09605.
Cytosine <=> Cytidine. Cytidine + Orthophosphate <=> Cytosine + alpha-D-Ribose 1-phosphate (R02296, EC 2.4.2.2). Catalysed by pyrimidine-nucleoside phosphorylase: HUE98_10710.
CMP => Cytidine. CMP + H2O <=> Cytidine + Orthophosphate (R00511, EC 3.1.3.5). Catalysed by 5'/3'-nucleotidase: surE; 5'-nucleotidase / UDP-sugar diphosphatase: HUE98_01520, HUE98_09315.
CMP <=> CDP. ATP + CMP <=> ADP + CDP (R00512, EC 2.7.4.25). Catalysed by CMP/dCMP kinase: HUE98_10470.
dCMP => dUMP. dCMP + H2O <=> dUMP + Ammonia (R01663, EC 3.5.4.12). Catalysed by dCMP deaminase: HUE98_17215.
dCMP => Deoxycytidine. dCMP + H2O <=> Deoxycytidine + Orthophosphate (R01664, EC 3.1.3.5, 3.1.3.89). Catalysed by 5'/3'-nucleotidase: surE; 5'-nucleotidase: HUE98_05895; 5'-nucleotidase / UDP-sugar diphosphatase: HUE98_01520, HUE98_09315.
dCMP <=> dCDP. ATP + dCMP <=> ADP + dCDP (R01665, EC 2.7.4.25). Catalysed by CMP/dCMP kinase: HUE98_10470.
2'-Deoxy-5-hydroxymethylcytidine-5'-diphosphate => 2'-Deoxy-5-hydroxymethylcytidine-5'-triphosphate. 2'-Deoxy-5-hydroxymethylcytidine-5'-diphosphate + ATP <=> 2'-Deoxy-5-hydroxymethylcytidine-5'-triphosphate + ADP (R00139, EC 2.7.4.6). Catalysed by nucleoside-diphosphate kinase: ndk.
Deoxycytidine => Deoxyuridine. Deoxycytidine + H2O <=> Deoxyuridine + Ammonia (R02485, EC 3.5.4.5). Catalysed by cytidine deaminase: HUE98_14120.
Cytidine => Uridine. Cytidine + H2O <=> Uridine + Ammonia (R01878, EC 3.5.4.5). Catalysed by cytidine deaminase: HUE98_14120.
CTP => dCTP. CTP + Formate <=> dCTP + CO2 + H2O (R11636, EC 1.1.98.6). Catalysed by ribonucleoside-triphosphate reductase (formate): nrdD.
5-Methylcytosine => Thymine. 5-Methylcytosine + H2O <=> Thymine + Ammonia (R01411, EC 3.5.4.1). Catalysed by cytosine/creatinine deaminase: HUE98_09605.
2',3'-Cyclic UMP => 3'-UMP. 2',3'-Cyclic UMP + H2O <=> 3'-UMP (R03538, EC 3.1.4.16). Catalysed by 2',3'-cyclic-nucleotide 2'-phosphodiesterase: HUE98_07030.
3'-UMP => Uridine. 3'-UMP + H2O <=> Uridine + Orthophosphate (R01877, EC 3.1.3.6). Catalysed by 5'/3'-nucleotidase: surE.
2',3'-Cyclic CMP => 3'-CMP. 2',3'-Cyclic CMP + H2O <=> 3'-CMP (R03929, EC 3.1.4.16). Catalysed by 2',3'-cyclic-nucleotide 2'-phosphodiesterase: HUE98_07030.
3'-CMP => Cytidine. 3'-CMP + H2O <=> Cytidine + Orthophosphate (R02370, EC 3.1.3.6). Catalysed by 5'/3'-nucleotidase: surE.

## Compounds on the reference map, across all species
UDP; DNA; RNA; CMP; CTP; L-Glutamine; UTP; Urea; beta-Alanine; UMP; Uracil; CDP; 5-Phospho-alpha-D-ribose 1-diphosphate; Carbamoyl phosphate; Thymine; Thymidine; 3-Oxopropanoate; dCMP; Orotate; Uridine; (S)-Dihydroorotate; dTDP; dTMP; dUMP; Cytosine; Malonate; 5,6-Dihydrouracil; N-Carbamoyl-L-aspartate; dCTP; dTTP; dUTP; Cytidine; Deoxyuridine; 2-Deoxy-D-ribose 1-phosphate; dCDP; Barbiturate; Deoxycytidine; 3',5'-Cyclic CMP; 3-Hydroxypropanoate; Orotidine 5'-phosphate; Pseudouridine 5'-phosphate; (R)-3-Amino-2-methylpropanoate; dUDP; 3'-UMP; Carbamate; Pseudouridine; Methylmalonate; 2',3'-Cyclic CMP; 2',3'-Cyclic UMP; 5-Methylcytosine; 3-Ureidopropionate; 5-Hydroxymethyldeoxycytidylate; 5-Methylbarbiturate; 3'-CMP; P1,P4-Bis(5'-uridyl) tetraphosphate; 2'-Deoxy-5-hydroxymethylcytidine-5'-diphosphate; 2'-Deoxy-5-hydroxymethylcytidine-5'-triphosphate; 3-Oxo-3-ureidopropanoate; (Z)-3-Ureidoacrylate peracid; (Z)-3-Peroxyaminoacrylate; Aminoacrylate; Ureidoacrylate; 3-Oxo-3-ureidoisobutyrate; (R)-5,6-Dihydrothymine; (R)-3-Ureidoisobutyrate; 3',5'-Cyclic UMP

## Modules complete in this genome
Pyrimidine ribonucleotide biosynthesis, UMP => UDP/UTP,CDP/CTP (M00052)

## Related pathways
Pentose phosphate pathway; Arginine biosynthesis; Alanine, aspartate and glutamate metabolism; Valine, leucine and isoleucine degradation; beta-Alanine metabolism
